Biotin biosynthesis in Mycolicibacterium sarraceniae

Class: Cofactor biosynthesis. Proteins placed by automatic annotation (unreviewed entries).

Sub-pathway: 7,8-diaminononanoate from 8-amino-7-oxononanoate (SAM route)
Step 1 of 1: adenosylmethionine--8-amino-7-oxononanoate transaminase (EC 2.6.1.62). Genes: bioA (MSAR_43550, A0A7I7SYF1)
  (8S)-8-amino-7-oxononanoate + S-adenosyl-L-methionine = S-adenosyl-4-methylsulfanyl-2-oxobutanoate + (7R,8S)-7,8-diammoniononanoate [RHEA:16861]

Sub-pathway: biotin from 7,8-diaminononanoate
Step 1 of 2: dethiobiotin synthase (EC 6.3.3.3). Genes: bioD (MSAR_43530, A0A7I7SW46)
  (7R,8S)-7,8-diammoniononanoate + CO2 + ATP = (4R,5S)-dethiobiotin + ADP + phosphate + 3 H(+) [RHEA:15805]
Step 2 of 2: biotin synthase (EC 2.8.1.6). Genes: bioB (MSAR_43500, A0A7I7SW32)
  (4R,5S)-dethiobiotin + (sulfur carrier)-SH + 2 reduced [2Fe-2S]-[ferredoxin] + 2 S-adenosyl-L-methionine = (sulfur carrier)-H + biotin + 2 5'-deoxyadenosine + 2 L-methionine + 2 oxidized [2Fe-2S]-[ferredoxin] [RHEA:22060]
